Sulfur Metabolism; Purine Metabolism in Ensifer fredii
Subsystem of Sinorhizobium fredii CCBAU45436 (sshameer/Sorghum), a genome-scale metabolic model of Ensifer fredii. It holds 6 reactions and 11 genes.

reaction | equation | compartment | EC | gene rule | PMID
N-ribosylnicotinamide ribohydrolase | H2O + N-Ribosylnicotinamide => H+ + Nicotinamide + D-Ribose | cytosol | 3.2.2.1 | COBRAProtein425 | -
3-hydroxyacyl-[acyl-carrier-protein] dehydratase (n-C6:0) | (R)-3-Hydroxyhexanoyl-[acyl-carrier protein] => H2O + trans-Hex-2-enoyl-[acyl-carrier protein] | cytosol | 4.2.1.59 | COBRAProtein353 or COBRAProtein47 or COBRAProtein117 | -
dihydropyrimidinase (5,6-dihydrouracil) | H2O + 5,6-dihydrouracil => H+ + N-Carbamoyl-beta-alanine | cytosol | 3.5.2.2 | COBRAProtein193 | -
dihydroorotase | H2O + (S)-Dihydroorotate <=> H+ + N-Carbamoyl-L-aspartate | cytosol | 3.5.2.3 | COBRAProtein17 and COBRAProtein29 | -
succinyl-CoA synthetase (ADP-forming) | ATP + CoA + Succinate <=> orthophosphate + ADP + Succinyl-CoA | cytosol | 6.2.1.5 | COBRAProtein211 and (COBRAProtein479 or COBRAProtein210) | -
L-alanine dehydrogenase | H2O + NAD+ + L-Alanine <=> 2 H+ + Ammonia + NADH + Pyruvate | cytosol | 1.4.1.1 | COBRAProtein71 | -